One subsystem of EMBL GEMs Spirochaeta thermophila DSM 6578, a genome-scale metabolic model of Spirochaeta thermophila DSM 6578: 4 reactions.
The model file names no subsystems; reactions are grouped by the subsystem or pathway that their identifiers have in BiGG, VMH, KEGG or MetaCyc, so a group may be only a fragment of its pathway.

reaction | equation | compartment | EC | gene rule | PMID
Stearoyl CoA desaturase  n C180CoA   n C181CoA | H+ + NADPH + O2 + Stearoyl-CoA (n-C18:0CoA) -> 2 H2O + NADP+ + Octadecenoyl-CoA (n-C18:1CoA) | cytosol | 1.14.19.1 | - | -
FAO10 | ATP + 9 CoA + 7 FAD + 8 H2O + 8 NAD+ + Octadecenoate (n-C18:1) -> 9 Acetyl-CoA + AMP + 7 FADH2 + 8 H+ + 8 NADH + Diphosphate | cytosol | - | - | -
PLIPA1E160 | H2O + Phosphatidylethanolamine (dihexadecanoyl, n-C16:0) -> 2-Acyl-sn-glycero-3-phosphoethanolamine (n-C16:0) + H+ + Hexadecanoate (n-C16:0) | cytosol | 3.1.1.32 | - | -
PLIPA1E180 | H2O + Phosphatidylethanolamine (dioctadecanoyl, n-C18:0) -> 2-Acyl-sn-glycero-3-phosphoethanolamine (n-C18:0) + H+ + Octadecanoate (n-C18:0) | cytosol | 3.1.1.32 | - | -

Subsystem: Fatty Acid Metabolism